Phosphatidylglycerol biosynthesis in Metarhizium brunneum

Class: Phospholipid metabolism. Proteins placed by automatic annotation (unreviewed entries).

Sub-pathway: phosphatidylglycerol from CDP-diacylglycerol
Step 1 of 2: CDP-diacylglycerol--glycerol-3-phosphate 1-phosphatidyltransferase (EC 2.7.8.5). Genes: PGS1 (G6M90_00g065420, A0A7D5Z1M1)
  a CDP-1,2-diacyl-sn-glycerol + sn-glycerol 3-phosphate = a 1,2-diacyl-sn-glycero-3-phospho-(1'-sn-glycero-3'-phosphate) + CMP + H(+) [RHEA:12593]
